EMBL GEMs Pricia antarctica DSM 23421: Vitamins and Cofactor Biosynthesis
Organism: Pricia antarctica DSM 23421
5 reactions and 4 genes.
The model file names no subsystems; reactions are grouped by the subsystem or pathway that their identifiers have in BiGG, VMH, KEGG or MetaCyc, so a group may be only a fragment of its pathway.

1. Acyl Carrier Protein Synthase, EC 3.6.1.-
   CoA + H2O => 2 H+ + Pantetheine 4'-phosphate + Adenosine 3',5'-bisphosphate  (cytosol)
   Genes: WP_091869166.1

2. Oxygen Independent coproporphyrinogen-III oxidase
   2 S-Adenosyl-L-methionine + Coproporphyrinogen III + 2 NADPH + 2 Ferredoxin (oxidized form 4:2) => 2 CO2 + 2 5'-Deoxyadenosine + 2 H+ + 2 L-Methionine + 2 NADP+ + Protoporphyrinogen IX + 2 Ferredoxin (reduced form 4:2)  (cytosol)
   Genes: WP_091866417.1

3. Protoporphyrinogen oxidase (anaerobic, FAD)
   3 FAD + Protoporphyrinogen IX => 3 FADH2 + Protoporphyrin  (cytosol)
   Genes: WP_091873302.1

4. 5,10-methylenetetrahydrofolate reductase (FADH2), EC 1.7.99.5
   FADH2 + H+ + 5,10-Methylenetetrahydrofolate => 5-Methyltetrahydrofolate + FAD  (cytosol)

5. Phosphopantothenate-cysteine ligase, EC 6.3.2.5
   D-4'-Phosphopantothenate + CTP + L-Cysteine => N-((R)-4-Phosphopantothenoyl)-L-cysteine + CDP + H+ + Phosphate  (cytosol)
   Genes: WP_091867563.1